Tricarboxylic acid cycle in [Clostridium] symbiosum WAL-14163

Class: Carbohydrate metabolism. Proteins placed by automatic annotation (unreviewed entries).

Other members. Genes: HMPREF9474_01551 (E7GKV6)
